AGORA2 Gottschalkia acidurici 9a: Arginine and proline metabolism
Organism: Gottschalkia acidurici 9a
17 reactions and 23 genes.
Reactions are grouped by the subsystem they have in other AGORA2 strains.

reaction | equation | compartment | EC | gene rule | PMID
5-deoxyadenosine nuclosidase | 5-Deoxyadenosine + H2O => 5-deoxyribose + Adenine | cytoplasm | - | - | -
acetylornithine transaminase | N(2)-acetyl-L-ornithine + 2-Oxoglutarate <=> 2-acetamido-5-oxopentanoate + L-glutamate | cytoplasm | 2.6.1.11 | Gottschalkia_acidurici_9a__.RAST.CDS.2472 or Gottschalkia_acidurici_9a__.RAST.CDS.1936 | -
glutamate 5-kinase | ATP + L-glutamate => ADP + L-Glutamate 5-phosphate | cytoplasm | 2.7.2.11 | Gottschalkia_acidurici_9a__.RAST.CDS.1217 | -
Glutamate-5-semialdehyde dehydrogenase, reversible | L-Glutamate 5-phosphate + H+ + NADPH <=> L-Glutamate 5-semialdehyde + NADP+ + phosphate | cytoplasm | 1.2.1.41 | Gottschalkia_acidurici_9a__.RAST.CDS.1218 | -
ornithine transacetylase | N(2)-acetyl-L-ornithine + L-glutamate <=> N-acetyl-L-glutamate(2-) + Ornithine | cytoplasm | 2.3.1.35 | Gottschalkia_acidurici_9a__.RAST.CDS.1940 | -
acetylglutamate kinase | N-acetyl-L-glutamate(2-) + ATP => N-acetyl-L-gamma-glutamyl phosphate(3-) + ADP | cytoplasm | 2.7.2.8 | Gottschalkia_acidurici_9a__.RAST.CDS.1937 | -
ornithine cyclodeaminase | Ornithine => Ammonium + L-proline | cytoplasm | 4.3.1.12 | Gottschalkia_acidurici_9a__.RAST.CDS.2945 or Gottschalkia_acidurici_9a__.RAST.CDS.621 | -
L-ProlineNADP+ 5-oxidoreductase | NADP+ + L-proline <=> 1-Pyrroline-5-carboxylate + 2 H+ + NADPH | cytoplasm | 1.5.1.2 | Gottschalkia_acidurici_9a__.RAST.CDS.2521 | -
L-ProlineNAD+ 5-Oxidoreductase | NAD+ + L-proline => 1-Pyrroline-5-carboxylate + 2 H+ + NADH | cytoplasm | 1.5.1.2, 1.5.99.8 | Gottschalkia_acidurici_9a__.RAST.CDS.2521 | -
Adenosylmethionine Decarboxylase | S-Adenosyl-L-methionine + H+ => S-Adenosylmethioninamine + CO2 | cytoplasm | 4.1.1.50 | Gottschalkia_acidurici_9a__.RAST.CDS.147 | -
allophanate hydrolase | Allophanate + H2O + 3 H+ => 2 CO2 + 2 Ammonium | cytoplasm | 3.5.1.54 | Gottschalkia_acidurici_9a__.RAST.CDS.2280 and Gottschalkia_acidurici_9a__.RAST.CDS.2279 | -
arginine decarboxylase | L-arginine + H+ => agmatinium(2+) + CO2 | cytoplasm | 4.1.1.19 | Gottschalkia_acidurici_9a__.RAST.CDS.143 or Gottschalkia_acidurici_9a__.RAST.CDS.1846 or Gottschalkia_acidurici_9a__.RAST.CDS.111 | -
Agmantine deiminase | agmatinium(2+) + H2O => N-Carbamoylputrescine + Ammonium | cytoplasm | 3.5.3.12 | Gottschalkia_acidurici_9a__.RAST.CDS.535 | -
agmatinase | agmatinium(2+) + H2O => Putrescine + Urea | cytoplasm | 3.5.3.11 | Gottschalkia_acidurici_9a__.RAST.CDS.149 | -
L-Erythro-4-Hydroxyglutamate:2-Oxoglutarate Aminotransferase | 2-Oxoglutarate + erythro-4-hydroxy-L-glutamate(1-) => 4-hydroxy-2-oxoglutarate(2-) + L-glutamate | cytoplasm | 2.6.1.1 | Gottschalkia_acidurici_9a__.RAST.CDS.1604 or Gottschalkia_acidurici_9a__.RAST.CDS.1494 or Gottschalkia_acidurici_9a__.RAST.CDS.2435 or Gottschalkia_acidurici_9a__.RAST.CDS.2844 | -
methylthioadenosine nucleosidase | 5-Methylthioadenosine + H2O => 5-Methylthio-D-ribose + Adenine | cytoplasm | 3.2.2.16 | Gottschalkia_acidurici_9a__.RAST.CDS.1600 and Gottschalkia_acidurici_9a__.RAST.CDS.1600 | -
5-methylthioribose kinase | 5-Methylthio-D-ribose + ATP => 5-Methylthio-5-deoxy-D-ribose 1-phosphate + ADP + H+ | cytoplasm | 2.7.1.100 | Gottschalkia_acidurici_9a__.RAST.CDS.2753 | -

Genes: Gottschalkia_acidurici_9a__.RAST.CDS.1937, Gottschalkia_acidurici_9a__.RAST.CDS.2472, Gottschalkia_acidurici_9a__.RAST.CDS.1936, Gottschalkia_acidurici_9a__.RAST.CDS.147, Gottschalkia_acidurici_9a__.RAST.CDS.535, Gottschalkia_acidurici_9a__.RAST.CDS.149, Gottschalkia_acidurici_9a__.RAST.CDS.2280, Gottschalkia_acidurici_9a__.RAST.CDS.2279, Gottschalkia_acidurici_9a__.RAST.CDS.143, Gottschalkia_acidurici_9a__.RAST.CDS.1846, Gottschalkia_acidurici_9a__.RAST.CDS.111, Gottschalkia_acidurici_9a__.RAST.CDS.1604, Gottschalkia_acidurici_9a__.RAST.CDS.1494, Gottschalkia_acidurici_9a__.RAST.CDS.2435, Gottschalkia_acidurici_9a__.RAST.CDS.2844, Gottschalkia_acidurici_9a__.RAST.CDS.1218, Gottschalkia_acidurici_9a__.RAST.CDS.1217, Gottschalkia_acidurici_9a__.RAST.CDS.1600, Gottschalkia_acidurici_9a__.RAST.CDS.2753, Gottschalkia_acidurici_9a__.RAST.CDS.2945, Gottschalkia_acidurici_9a__.RAST.CDS.621, Gottschalkia_acidurici_9a__.RAST.CDS.1940, Gottschalkia_acidurici_9a__.RAST.CDS.2521